AMP biosynthesis via salvage pathway in Desulfosporosinus acidiphilus SJ4

Class: Purine metabolism. Proteins placed by automatic annotation (unreviewed entries).

Sub-pathway: AMP from ADP
Step 1 of 1: adenylate kinase (EC 2.7.4.3). Genes: adk (Desaci_0511, I4D1A3)
  AMP + ATP = 2 ADP [RHEA:12973]

Sub-pathway: AMP from adenine
Step 1 of 1: adenine phosphoribosyltransferase (EC 2.4.2.7). Genes: apt (Desaci_3471, I4D985)
  AMP + diphosphate = 5-phospho-alpha-D-ribose 1-diphosphate + adenine [RHEA:16609]
